MapMan bin: Amino acid metabolism > biosynthesis > glutamate family > histidine > phosphoribosyl-formimino-AICAR-phosphate isomerase
Species: Davidia involucrata
Database: MapMan bin assignment (PLAZA 5.0)
Identifier: 4.1.1.2.4
Parent bin: Amino acid metabolism > biosynthesis > glutamate family > histidine

Genes assigned to this bin (1):
- Dinv21204
